hypotaurine degradation in Enterocloster clostridioformis
Subsystem of YL32 (AGStecher/OMM12-Resource), a genome-scale metabolic model of Enterocloster clostridioformis. It holds 24 reactions and 1 gene.

1. 2,5-dioxopentanoate:NADP+ 5-oxidoreductase (rxn00196_c0), EC 1.2.1.3, 1.1.1.70
   H2O + NADP + 2,5-Dioxopentanoate <=> 2 H+ + 2-Oxoglutarate + NADPH  (cytosol)
   Genes: QQR03842_1
   KEGG R00264; MetaNetX MNXR106443

2. Acetaldehyde:NAD+ oxidoreductase (rxn00506_c0), EC 1.2.1.3, 1.1.1.70
   H2O + NAD + Acetaldehyde => 2 H+ + NADH + Acetate  (cytosol)
   Genes: QQR03842_1
   KEGG R00710; MetaNetX MNXR95749

3. 3-aminopropanal:NAD+ oxidoreductase (rxn00653_c0), EC 1.2.1.3, 1.1.1.70
   2 H+ + NADH + beta-Alanine <=> H2O + NAD + 3-Aminopropanal  (cytosol)
   Genes: QQR03842_1
   KEGG R00904; MetaNetX MNXR95748

4. D-Glyceraldehyde:NAD+ oxidoreductase (rxn01286_c0), EC 1.2.1.3, 1.1.1.70
   H2O + NAD + D-Glyceraldehyde => 2 H+ + NADH + Glycerate  (cytosol)
   Genes: QQR03842_1
   KEGG R01752; MetaNetX MNXR100310

5. 4-Aminobutyraldehyde:NAD+ oxidoreductase (rxn01459_c0), EC 1.2.1.3, 1.1.1.70
   H2O + NADP + 4-Aminobutanal => 2 H+ + NADPH + GABA  (cytosol)
   Genes: QQR03842_1
   KEGG R01986; MetaNetX MNXR94991

6. 4-aminobutanal:NAD+ 1-oxidoreductase (rxn01851_c0), EC 1.2.1.3, 1.1.1.70
   H2O + NAD + 4-Aminobutanal => 2 H+ + NADH + GABA  (cytosol)
   Genes: QQR03842_1
   KEGG R02549; MetaNetX MNXR95191

7. Indole-3-acetaldehyde:NAD+ oxidoreductase (rxn01937_c0), EC 1.2.1.3, 1.1.1.70
   H2O + NAD + Indoleacetaldehyde <=> 2 H+ + NADH + Indoleacetate  (cytosol)
   Genes: QQR03842_1
   KEGG R02678; MetaNetX MNXR95744

8. 2-Propyn-1-al:NAD+ oxidoreductase (rxn02106_c0), EC 1.2.1.3, 1.1.1.70
   H2O + NAD + 2-Propyn-1-al <=> 2 H+ + NADH + Propynoate  (cytosol)
   Genes: QQR03842_1
   KEGG R02940; MetaNetX MNXR107839

9. D-Glucuronolactone:NAD+ oxidoreductase (rxn02122_c0), EC 1.2.1.3, 1.1.1.70
   2 H2O + NAD + Glucurone => 3 H+ + NADH + D-Glucarate  (cytosol)
   Genes: QQR03842_1
   KEGG R02957; MetaNetX MNXR95753

10. 4-Trimethylammoniobutanal:NAD+ 1-oxidoreductase (rxn02350_c0), EC 1.2.1.3, 1.1.1.70
   H2O + NAD + 4-Trimethylammoniobutanal <=> 2 H+ + NADH + gamma-butyrobetaine  (cytosol)
   Genes: QQR03842_1
   KEGG R03283; MetaNetX MNXR108074

11. 3,4-Dihydroxyphenylacetaldehyde:NAD+ oxidoreductase (rxn02364_c0), EC 1.2.1.3, 1.1.1.70
   H2O + NAD + Protocatechuatealdehyde <=> 2 H+ + NADH + Homoprotocatechuate  (cytosol)
   Genes: QQR03842_1
   KEGG R03300; MetaNetX MNXR94831

12. (S)-Methylmalonate semialdehyde:NAD+ oxidoreductase (rxn02729_c0), EC 1.2.1.3, 1.1.1.70
   H2O + NAD + 3-Oxo-2-methylpropanoate <=> 2 H+ + NADH + Methylmalonate  (cytosol)
   Genes: QQR03842_1

13. Imidazole acetaldehyde:NAD+ oxidoreductase (rxn02853_c0), EC 1.2.1.3, 1.1.1.70
   H2O + NAD + Imidazole acetaldehyde <=> 2 H+ + NADH + 4-Imidazoleacetate  (cytosol)
   Genes: QQR03842_1
   KEGG R04065; MetaNetX MNXR95745

14. 3alpha,7alpha-Dihydroxy-5beta-cholestan-26-al:NAD+ oxidoreductase (rxn03106_c0), EC 1.2.1.3, 1.1.1.70
   H2O + NAD + 3alpha,7alpha-Dihydroxy-5beta-cholestan-26-al <=> 2 H+ + NADH + 3alpha,7alpha-Dihydroxy-5beta-cholestanate  (cytosol)
   Genes: QQR03842_1
   KEGG R04506; MetaNetX MNXR108934

15. 3,4-Dihydroxymandelaldehyde:NAD+ oxidoreductase (rxn03335_c0), EC 1.2.1.3, 1.1.1.70
   H2O + NAD + 3,4-Dihydroxymandelaldehyde <=> 2 H+ + NADH + Dihydroxymandelic acid  (cytosol)
   Genes: QQR03842_1
   KEGG R04882; MetaNetX MNXR109188

16. 3-Methoxy-4-hydroxyphenylglycolaldehyde:NAD+ oxidoreductase (rxn03343_c0), EC 1.2.1.3, 1.1.1.70
   H2O + NAD + 3-Methoxy-4-hydroxyphenylglycolaldehyde <=> 2 H+ + NADH + Vanillylmandelic acid  (cytosol)
   Genes: QQR03842_1
   KEGG R04891; MetaNetX MNXR109196

17. 5-Hydroxyindoleacetaldehyde:NAD+ oxidoreductase (rxn03354_c0), EC 1.2.1.3, 1.1.1.70
   H2O + NAD + 5-Hydroxyindoleacetaldehyde <=> 2 H+ + NADH + 5-Hydroxyindoleacetate  (cytosol)
   Genes: QQR03842_1
   KEGG R04903; MetaNetX MNXR109205

18. N4-Acetylaminobutanal:NAD+ oxidoreductase (rxn03423_c0), EC 1.2.1.3, 1.1.1.70
   H2O + NAD + N4-Acetylaminobutanal <=> 2 H+ + NADH + 4-Acetamidobutanoate  (cytosol)
   Genes: QQR03842_1
   KEGG R05050; MetaNetX MNXR101805

19. Chloroacetaldehyde:NAD+ oxidoreductase (rxn03598_c0), EC 1.2.1.3, 1.1.1.70
   H2O + NAD + 2-Chloroethanal <=> 2 H+ + NADH + Chloroacetic acid  (cytosol)
   Genes: QQR03842_1
   KEGG R05286; MetaNetX MNXR109457

20. Aldehyde:NAD+ oxidoreductase (rxn04234_c0), EC 1.2.1.3, 1.1.1.70
   H2O + NAD + Perillaldehyde <=> 2 H+ + NADH + Perillic acid  (cytosol)
   Genes: QQR03842_1
   KEGG R06366; MetaNetX MNXR110183

21. 1-octanal dehydrogenase (NAD+) (rxn09975_c0), EC 1.2.1.3, 1.1.1.70
   H2O + NAD + octanal <=> 2 H+ + NADH + octanoate  (cytosol)
   Genes: QQR03842_1
   MetaNetX MNXR95760

22. fatty aldehyde dehydrogenase (rxn19124_c0), EC 1.2.1.3, 1.1.1.70
   H2O + NAD + 1-Octanal <=> 2 H+ + NADH + octanoate  (cytosol)
   Genes: QQR03842_1

23. 3-Butyn-1-al:NAD+ oxidoreductase (rxn33160_c0), EC 1.2.1.3, 1.1.1.70
   H2O + NAD + 3-Butyn-1-al <=> 2 H+ + NADH + 3-Butynoate  (cytosol)
   Genes: QQR03842_1

24. ALDEHYDE DEHYDROGENASE (rxn38862_c0), EC 1.2.1.3, 1.1.1.70
   H2O + NAD + 2-Oxopropanal => 2 H+ + Pyruvate + NADH  (cytosol)
   Genes: QQR03842_1